A KEGG organism pathway
Organism: Aeromonas hydrophila MX16A (Prokaryotes > Bacteria > other Gammaproteobacteria > Aeromonas)
Projected from a reference pathway through KEGG orthologs, so not all of it need apply to this organism.

Reaction sequence 1:
1) L-Leucine <=> 4-Methyl-2-oxopentanoate. L-Leucine + 2-Oxoglutarate <=> 4-Methyl-2-oxopentanoate + L-Glutamate (R01090, EC 2.6.1.42). Catalysed by branched-chain amino acid aminotransferase: BOQ57_21695.
2) 4-Methyl-2-oxopentanoate + Enzyme N6-(lipoyl)lysine => [Dihydrolipoyllysine-residue (2-methylpropanoyl)transferase] S-(3-methylbutanoyl)dihydrolipoyllysine. 4-Methyl-2-oxopentanoate + Thiamin diphosphate <=> 3-Methyl-1-hydroxybutyl-ThPP + CO2 (R07601, EC 1.2.4.4). Catalysed by 2-oxoisovalerate dehydrogenase E1 component subunit alpha: BOQ57_14705; 2-oxoisovalerate dehydrogenase E1 component subunit beta: BOQ57_14700. Then: 3-Methyl-1-hydroxybutyl-ThPP + Enzyme N6-(lipoyl)lysine <=> [Dihydrolipoyllysine-residue (2-methylpropanoyl)transferase] S-(3-methylbutanoyl)dihydrolipoyllysine + Thiamin diphosphate (R07602, EC 1.2.4.4). Catalysed by 2-oxoisovalerate dehydrogenase E1 component subunit alpha: BOQ57_14705; 2-oxoisovalerate dehydrogenase E1 component subunit beta: BOQ57_14700.
3) [Dihydrolipoyllysine-residue (2-methylpropanoyl)transferase] S-(3-methylbutanoyl)dihydrolipoyllysine => 3-Methylbutanoyl-CoA + Enzyme N6-(dihydrolipoyl)lysine. 3-Methylbutanoyl-CoA + Enzyme N6-(dihydrolipoyl)lysine <=> CoA + [Dihydrolipoyllysine-residue (2-methylpropanoyl)transferase] S-(3-methylbutanoyl)dihydrolipoyllysine (R04097, EC 2.3.1.168). Catalysed by 2-oxoisovalerate dehydrogenase E2 component (dihydrolipoyl transacylase): BOQ57_14695.
4) Enzyme N6-(dihydrolipoyl)lysine => Enzyme N6-(lipoyl)lysine. Enzyme N6-(dihydrolipoyl)lysine + NAD+ <=> Enzyme N6-(lipoyl)lysine + NADH + H+ (R07618, EC 1.8.1.4). Catalysed by dihydrolipoyl dehydrogenase: BOQ57_20150.
5) From the product of step 3: 3-Methylbutanoyl-CoA => 3-Methylcrotonyl-CoA. 3-Methylbutanoyl-CoA + FAD <=> 3-Methylcrotonyl-CoA + FADH2 (R04095, EC 1.3.8.4). Catalysed by isovaleryl-CoA dehydrogenase: BOQ57_12320.
6) 3-Methylcrotonyl-CoA => 3-Methylglutaconyl-CoA. ATP + 3-Methylcrotonyl-CoA + HCO3- <=> ADP + Orthophosphate + 3-Methylglutaconyl-CoA (R04138, EC 6.4.1.4). Catalysed by 3-methylcrotonyl-CoA carboxylase alpha subunit: BOQ57_12335; 3-methylcrotonyl-CoA carboxylase beta subunit: BOQ57_12325.
7) 3-Methylglutaconyl-CoA <=> (S)-3-Hydroxy-3-methylglutaryl-CoA. (S)-3-Hydroxy-3-methylglutaryl-CoA <=> 3-Methylglutaconyl-CoA + H2O (R02085, EC 4.2.1.18). Catalysed by methylglutaconyl-CoA hydratase: BOQ57_12330.
8) (S)-3-Hydroxy-3-methylglutaryl-CoA => Acetoacetate. (S)-3-Hydroxy-3-methylglutaryl-CoA <=> Acetyl-CoA + Acetoacetate (R01360, EC 4.1.3.4). Catalysed by hydroxymethylglutaryl-CoA lyase: BOQ57_12340.

Further reactions:
  3-Methyl-2-oxobutanoic acid + Thiamin diphosphate => 2-Methyl-1-hydroxypropyl-ThPP. 3-Methyl-2-oxobutanoic acid + Thiamin diphosphate <=> 2-Methyl-1-hydroxypropyl-ThPP + CO2 (R07599, EC 1.2.4.4). Catalysed by 2-oxoisovalerate dehydrogenase E1 component subunit alpha: BOQ57_14705; 2-oxoisovalerate dehydrogenase E1 component subunit beta: BOQ57_14700.
  2-Methyl-1-hydroxypropyl-ThPP + Enzyme N6-(lipoyl)lysine <=> [Dihydrolipoyllysine-residue (2-methylpropanoyl)transferase] S-(2-methylpropanoyl)dihydrolipoyllysine + Thiamin diphosphate (R07600, EC 1.2.4.4). Catalysed by 2-oxoisovalerate dehydrogenase E1 component subunit alpha: BOQ57_14705; 2-oxoisovalerate dehydrogenase E1 component subunit beta: BOQ57_14700.
  (S)-3-Methyl-2-oxopentanoic acid + Thiamin diphosphate => 2-Methyl-1-hydroxybutyl-ThPP. (S)-3-Methyl-2-oxopentanoic acid + Thiamin diphosphate <=> 2-Methyl-1-hydroxybutyl-ThPP + CO2 (R07603, EC 1.2.4.4). Catalysed by 2-oxoisovalerate dehydrogenase E1 component subunit alpha: BOQ57_14705; 2-oxoisovalerate dehydrogenase E1 component subunit beta: BOQ57_14700.
  Enzyme N6-(lipoyl)lysine + 2-Methyl-1-hydroxybutyl-ThPP => [Dihydrolipoyllysine-residue (2-methylpropanoyl)transferase] S-(2-methylbutanoyl)dihydrolipoyllysine + Thiamin diphosphate. 2-Methyl-1-hydroxybutyl-ThPP + Enzyme N6-(lipoyl)lysine <=> [Dihydrolipoyllysine-residue (2-methylpropanoyl)transferase] S-(2-methylbutanoyl)dihydrolipoyllysine + Thiamin diphosphate (R07604, EC 1.2.4.4). Catalysed by 2-oxoisovalerate dehydrogenase E1 component subunit alpha: BOQ57_14705; 2-oxoisovalerate dehydrogenase E1 component subunit beta: BOQ57_14700.
  [Dihydrolipoyllysine-residue (2-methylpropanoyl)transferase] S-(2-methylbutanoyl)dihydrolipoyllysine => (S)-2-Methylbutanoyl-CoA + Enzyme N6-(dihydrolipoyl)lysine. (S)-2-Methylbutanoyl-CoA + Enzyme N6-(dihydrolipoyl)lysine <=> CoA + [Dihydrolipoyllysine-residue (2-methylpropanoyl)transferase] S-(2-methylbutanoyl)dihydrolipoyllysine (R03174, EC 2.3.1.168). Catalysed by 2-oxoisovalerate dehydrogenase E2 component (dihydrolipoyl transacylase): BOQ57_14695.
  2-Methylbut-2-enoyl-CoA => (2S,3S)-3-Hydroxy-2-methylbutanoyl-CoA. (2S,3S)-3-Hydroxy-2-methylbutanoyl-CoA <=> 2-Methylbut-2-enoyl-CoA + H2O (R04204, EC 4.2.1.17). Catalysed by 3-hydroxyacyl-CoA dehydrogenase / enoyl-CoA hydratase / 3-hydroxybutyryl-CoA epimerase: BOQ57_11865; 3-hydroxyacyl-CoA dehydrogenase / enoyl-CoA hydratase / 3-hydroxybutyryl-CoA epimerase / enoyl-CoA isomerase: BOQ57_00555.
  (2S,3S)-3-Hydroxy-2-methylbutanoyl-CoA <=> 2-Methylacetoacetyl-CoA. (2S,3S)-3-Hydroxy-2-methylbutanoyl-CoA + NAD+ <=> 2-Methylacetoacetyl-CoA + NADH + H+ (R04203, EC 1.1.1.35). Catalysed by 3-hydroxyacyl-CoA dehydrogenase / enoyl-CoA hydratase / 3-hydroxybutyryl-CoA epimerase: BOQ57_11865; 3-hydroxyacyl-CoA dehydrogenase / enoyl-CoA hydratase / 3-hydroxybutyryl-CoA epimerase / enoyl-CoA isomerase: BOQ57_00555.
  2-Methylacetoacetyl-CoA => Propanoyl-CoA + Acetyl-CoA. Propanoyl-CoA + Acetyl-CoA <=> CoA + 2-Methylacetoacetyl-CoA (R00927, EC 2.3.1.16). Catalysed by acetyl-CoA acyltransferase: fadA (BOQ57_00550), BOQ57_11870.
  Acetyl-CoA <=> Acetoacetyl-CoA. 2 Acetyl-CoA <=> CoA + Acetoacetyl-CoA (R00238, EC 2.3.1.16, 2.3.1.9). Catalysed by acetyl-CoA C-acetyltransferase: BOQ57_11930; acetyl-CoA acyltransferase: fadA, BOQ57_11870.
  [Dihydrolipoyllysine-residue (2-methylpropanoyl)transferase] S-(2-methylpropanoyl)dihydrolipoyllysine => 2-Methylpropanoyl-CoA + Enzyme N6-(dihydrolipoyl)lysine. 2-Methylpropanoyl-CoA + Enzyme N6-(dihydrolipoyl)lysine <=> CoA + [Dihydrolipoyllysine-residue (2-methylpropanoyl)transferase] S-(2-methylpropanoyl)dihydrolipoyllysine (R02662, EC 2.3.1.168). Catalysed by 2-oxoisovalerate dehydrogenase E2 component (dihydrolipoyl transacylase): BOQ57_14695.
  2-Methylprop-2-enoyl-CoA => (S)-3-Hydroxyisobutyryl-CoA. 2-Methylprop-2-enoyl-CoA + H2O <=> (S)-3-Hydroxyisobutyryl-CoA (R04224, EC 4.2.1.17). Catalysed by 3-hydroxyacyl-CoA dehydrogenase / enoyl-CoA hydratase / 3-hydroxybutyryl-CoA epimerase: BOQ57_11865; 3-hydroxyacyl-CoA dehydrogenase / enoyl-CoA hydratase / 3-hydroxybutyryl-CoA epimerase / enoyl-CoA isomerase: BOQ57_00555.
  (S)-3-Hydroxyisobutyrate <=> (S)-Methylmalonate semialdehyde. (S)-3-Hydroxyisobutyrate + NAD+ <=> (S)-Methylmalonate semialdehyde + NADH + H+ (R05066, EC 1.1.1.31). Catalysed by 3-hydroxyisobutyrate dehydrogenase: BOQ57_12295.
  3-Methylcrotonyl-CoA <=> 3-Hydroxyisovaleryl-CoA. 3-Hydroxyisovaleryl-CoA <=> 3-Methylcrotonyl-CoA + H2O (R04137, EC 4.2.1.17). Catalysed by 3-hydroxyacyl-CoA dehydrogenase / enoyl-CoA hydratase / 3-hydroxybutyryl-CoA epimerase: BOQ57_11865; 3-hydroxyacyl-CoA dehydrogenase / enoyl-CoA hydratase / 3-hydroxybutyryl-CoA epimerase / enoyl-CoA isomerase: BOQ57_00555.
  Acetoacetate => Acetoacetyl-CoA. ATP + Acetoacetate + CoA <=> AMP + Diphosphate + Acetoacetyl-CoA (R01357, EC 6.2.1.16). Catalysed by acetoacetyl-CoA synthetase: BOQ57_00560.
  L-Valine <=> 3-Methyl-2-oxobutanoic acid. L-Valine + 2-Oxoglutarate <=> 3-Methyl-2-oxobutanoic acid + L-Glutamate (R01214, EC 2.6.1.42). Catalysed by branched-chain amino acid aminotransferase: BOQ57_21695.
  2-Methyl-3-oxopropanoate => Propanoyl-CoA. 2-Methyl-3-oxopropanoate + CoA + NAD+ <=> Propanoyl-CoA + CO2 + NADH + H+ (R00922, EC 1.2.1.27). Catalysed by malonate-semialdehyde dehydrogenase (acetylating) / methylmalonate-semialdehyde dehydrogenase: BOQ57_01115, BOQ57_12315.
  L-Isoleucine <=> (S)-3-Methyl-2-oxopentanoic acid. L-Isoleucine + 2-Oxoglutarate <=> (S)-3-Methyl-2-oxopentanoic acid + L-Glutamate (R02199, EC 2.6.1.42). Catalysed by branched-chain amino acid aminotransferase: BOQ57_21695.
  L-3-Aminoisobutanoate <=> (S)-Methylmalonate semialdehyde. L-Alanine + (S)-Methylmalonate semialdehyde <=> Pyruvate + L-3-Aminoisobutanoate (R04187, EC 2.6.1.18). Catalysed by beta-alanine--pyruvate transaminase: BOQ57_01110.
  L-3-Aminoisobutanoate <=> (S)-Methylmalonate semialdehyde. L-3-Aminoisobutanoate + 2-Oxoglutarate <=> (S)-Methylmalonate semialdehyde + L-Glutamate (R04188, EC 2.6.1.22). Catalysed by 4-aminobutyrate aminotransferase / (S)-3-amino-2-methylpropionate transaminase / 5-aminovalerate transaminase: BOQ57_15380.

Name of this pathway: Valine, leucine and isoleucine degradation - Aeromonas hydrophila MX16A
KEGG pathway aaj00280
Class: Metabolism > Amino acid metabolism

Modules complete in this genome:
  Leucine degradation, leucine => acetoacetate + acetyl-CoA (M00036)
